Fatty acid beta-oxidation in Mycena chlorophos

Class: Lipid metabolism. Proteins placed by automatic annotation (unreviewed entries).

Member: beta-ketoacyl-[acyl-carrier-protein] synthase I (EC 2.3.1.41); 3-oxoacyl-[acyl-carrier-protein] reductase (EC 1.1.1.100). Genes: HMN09_00395900 (A0A8H6TDJ6)
  a fatty acyl-[ACP] + malonyl-[ACP] + H(+) = a 3-oxoacyl-[ACP] + holo-[ACP] + CO2 [RHEA:22836]
  a (3R)-hydroxyacyl-[ACP] + NADP(+) = a 3-oxoacyl-[ACP] + NADPH + H(+) [RHEA:17397]
Other members. Genes: HMN09_00559200 (A0A8H6TCD0), HMN09_00324400 (A0A8H6TK17)
